Lipid metabolism > fatty acid metabolism > plastidial fatty acid synthase (ptFAS) system > ketoacyl-ACP reductase (KAR)
Solanum lycopersicum, MapMan bin assignment (MapMan store resource 539)

Identifier: 5.1.4.4
Parent bin: Lipid metabolism > fatty acid metabolism > plastidial fatty acid synthase (ptFAS) system

Genes assigned to this bin (2):
- LOC101255205 (3-oxoacyl-[acyl-carrier-protein] reductase 4)
- LOC101260342 (3-oxoacyl-[acyl-carrier-protein] reductase 4-like)
